Carbohydrate metabolism > nucleotide sugar biosynthesis > GDP-L-fucose biosynthesis > de novo biosynthesis
Petunia axillaris, MapMan bin assignment (PLAZA 5.0)

Identifier: 3.13.2.1
Parent bin: Carbohydrate metabolism > nucleotide sugar biosynthesis > GDP-L-fucose biosynthesis
Child terms with annotated genes: Carbohydrate metabolism > nucleotide sugar biosynthesis > GDP-L-fucose biosynthesis > de novo biosynthesis > GDP-D-mannose 4,6-dehydratase (MUR1) (2); Carbohydrate metabolism > nucleotide sugar biosynthesis > GDP-L-fucose biosynthesis > de novo biosynthesis > GDP-L-fucose synthase (1)

Carbohydrate metabolism > nucleotide sugar biosynthesis > GDP-L-fucose biosynthesis > de novo biosynthesis > GDP-D-mannose 4,6-dehydratase (MUR1) (2):
Peaxi162Scf00083g00083, Peaxi162Scf00256g00031

Carbohydrate metabolism > nucleotide sugar biosynthesis > GDP-L-fucose biosynthesis > de novo biosynthesis > GDP-L-fucose synthase (1):
Peaxi162Scf00038g00063
